Pathway: Teichoic acid biosynthesis - Arcobacter defluvii
KEGG pathway adz00552
Organism: Arcobacter defluvii (Prokaryotes > Bacteria > Campylobacterota > Arcobacter)
Projected from a reference pathway through KEGG orthologs, so not all of it need apply to this organism.
Class: Metabolism > Glycan biosynthesis and metabolism

[Reactions]
- di-trans,poly-cis-Undecaprenyl diphosphate => di-trans,poly-cis-Undecaprenyl phosphate. di-trans,poly-cis-Undecaprenyl diphosphate + H2O <=> di-trans,poly-cis-Undecaprenyl phosphate + Orthophosphate (R05627, EC 3.6.1.27). Catalysed by undecaprenyl-diphosphatase: bacA (ADFLV_2603).
